Glycerol degradation via glycerol kinase pathway in Pontibacter mucosus

Class: Polyol metabolism. Proteins placed by automatic annotation (unreviewed entries).

Sub-pathway: sn-glycerol 3-phosphate from glycerol
Step 1 of 1: glycerol kinase (EC 2.7.1.30). Genes: glpK (C8N40_105195, A0A2T5YHY2)
  glycerol + ATP = sn-glycerol 3-phosphate + ADP + H(+) [RHEA:21644]
